Gluconeogenesis in Liparis tanakae

Class: Carbohydrate biosynthesis. Proteins placed by automatic annotation (unreviewed entries).

Member: phosphoenolpyruvate carboxykinase (GTP) (EC 4.1.1.32). Genes: PCK1 (EYF80_052056, A0A4Z2F9A2)
  oxaloacetate + GTP = phosphoenolpyruvate + GDP + CO2 [RHEA:10388]
  L-seryl-[protein] + GTP = O-phospho-L-seryl-[protein] + GDP + H(+) [RHEA:64020]
Member: fructose-bisphosphatase (EC 3.1.3.11). Genes: FBP1_0 (EYF80_041110, A0A4Z2G7X1), FBP1_1 (EYF80_014226, A0A4Z2ICD5)
  beta-D-fructose 1,6-bisphosphate + H2O = beta-D-fructose 6-phosphate + phosphate [RHEA:11064]
Member: triose-phosphate isomerase (EC 5.3.1.1); methylglyoxal synthase (EC 4.2.3.3). Genes: tpi1b (EYF80_035242, A0A4Z2GMJ9)
  D-glyceraldehyde 3-phosphate = dihydroxyacetone phosphate [RHEA:18585]
  dihydroxyacetone phosphate = methylglyoxal + phosphate [RHEA:17937]
Other members. Genes: PCK2 (EYF80_032172, A0A4Z2GWE3), g6pc (EYF80_004829, A0A4Z2J4G5), g6pc3 (EYF80_004906, A0A4Z2J4I7)
